Organism: Acinetobacter tjernbergiae DSM 14971 = CIP 107465. Proteins placed by automatic annotation (unreviewed entries).

Other members. Genes: F990_02638 (V2W3E1)

Pathway: nitrate reduction (assimilation) (nitrogen metabolism) in Acinetobacter tjernbergiae DSM 14971 = CIP 107465.
